Taurine and hypotaurine metabolism - Cyanidioschyzon merolae
KEGG pathway cme00430
Organism: Cyanidioschyzon merolae (Eukaryotes > Plants > Red algae > Bangiophyceae)
Genes are placed on KEGG's reference pathway by orthology. The organism may not use every step.
Class: Metabolism > Metabolism of other amino acids

Reactions:
L-Cysteate => Taurine. L-Cysteate <=> Taurine + CO2 (R01682, EC 4.1.1.15). Catalysed by glutamate decarboxylase: CYME_CMF072C.
Taurine => 5-L-Glutamyl-taurine. (5-L-Glutamyl)-peptide + Taurine <=> Peptide + 5-L-Glutamyl-taurine (R01687, EC 2.3.2.2). Catalysed by gamma-glutamyltranspeptidase / glutathione hydrolase: CYME_CMQ101C, CYME_CMM265C.
3-Sulfino-L-alanine => Hypotaurine. 3-Sulfino-L-alanine <=> Hypotaurine + CO2 (R02466, EC 4.1.1.15). Catalysed by glutamate decarboxylase: CYME_CMF072C.
